Lus10010632.g targets (part 1 of 2)
Linum usitatissimum, PlantRegMap

Targets with a motif in a conserved element (2109):
Lus10025209.g, Lus10027962.g, Lus10003664.g, Lus10013653.g, Lus10011842.g, Lus10040439.g, Lus10001004.g, Lus10017615.g, Lus10000964.g, Lus10021769.g, Lus10011850.g, Lus10034091.g, Lus10027114.g, Lus10038857.g, Lus10035512.g, Lus10016090.g, Lus10022753.g, Lus10001894.g, Lus10042296.g, Lus10022867.g, Lus10008177.g, Lus10024829.g, Lus10017341.g, Lus10038977.g, Lus10001787.g,
Lus10041242.g, Lus10028803.g, Lus10000985.g, Lus10005157.g, Lus10002037.g, Lus10028627.g, Lus10013338.g, Lus10004201.g, Lus10037836.g, Lus10016176.g, Lus10013673.g, Lus10021427.g, Lus10036557.g, Lus10000723.g, Lus10010299.g, Lus10012613.g, Lus10005056.g, Lus10009416.g, Lus10005055.g, Lus10009051.g, Lus10025057.g, Lus10021354.g, Lus10038083.g, Lus10033097.g, Lus10034695.g,
Lus10031104.g, Lus10023581.g, Lus10028685.g, Lus10017965.g, Lus10016013.g, Lus10023468.g, Lus10027986.g, Lus10034488.g, Lus10020368.g, Lus10030301.g, Lus10004862.g, Lus10024973.g, Lus10022290.g, Lus10028589.g, Lus10030694.g, Lus10035205.g, Lus10043294.g, Lus10024662.g, Lus10025069.g, Lus10019842.g, Lus10019707.g, Lus10001517.g, Lus10023182.g, Lus10030268.g, Lus10007764.g,
Lus10030666.g, Lus10003051.g, Lus10025323.g, Lus10011621.g, Lus10015415.g, Lus10009018.g, Lus10034688.g, Lus10018695.g, Lus10014998.g, Lus10042189.g, Lus10024371.g, Lus10002025.g, Lus10041410.g, Lus10022168.g, Lus10037838.g, Lus10026848.g, Lus10020325.g, Lus10037901.g, Lus10015004.g, Lus10035990.g, Lus10012051.g, Lus10025651.g, Lus10028496.g, Lus10006995.g, Lus10022820.g,
Lus10026880.g, Lus10008959.g, Lus10029042.g, Lus10025436.g, Lus10003536.g, Lus10029370.g, Lus10022045.g, Lus10023707.g, Lus10019104.g, Lus10039658.g, Lus10042584.g, Lus10016855.g, Lus10027189.g, Lus10010782.g, Lus10027595.g, Lus10006333.g, Lus10022227.g, Lus10014562.g, Lus10000635.g, Lus10026729.g, Lus10036032.g, Lus10031502.g, Lus10009544.g, Lus10024144.g, Lus10021941.g,
Lus10013358.g, Lus10039151.g, Lus10006615.g, Lus10010693.g, Lus10001264.g, Lus10032191.g, Lus10000789.g, Lus10026238.g, Lus10014766.g, Lus10027505.g, Lus10036390.g, Lus10024097.g, Lus10006148.g, Lus10010854.g, Lus10001617.g, Lus10018190.g, Lus10029900.g, Lus10041548.g, Lus10009615.g, Lus10001838.g, Lus10002476.g, Lus10020245.g, Lus10009054.g, Lus10040919.g, Lus10040977.g,
Lus10018051.g, Lus10018769.g, Lus10028909.g, Lus10025567.g, Lus10031325.g, Lus10035333.g, Lus10014852.g, Lus10031090.g, Lus10032170.g, Lus10015595.g, Lus10037735.g, Lus10018247.g, Lus10022789.g, Lus10034599.g, Lus10025059.g, Lus10016788.g, Lus10004708.g, Lus10012498.g, Lus10011325.g, Lus10035331.g, Lus10043269.g, Lus10008628.g, Lus10019249.g, Lus10012484.g, Lus10031624.g,
Lus10040096.g, Lus10040009.g, Lus10012272.g, Lus10001368.g, Lus10003525.g, Lus10007021.g, Lus10018315.g, Lus10018242.g, Lus10008016.g, Lus10024805.g, Lus10012856.g, Lus10000499.g, Lus10006639.g, Lus10019208.g, Lus10039249.g, Lus10039561.g, Lus10018748.g, Lus10039156.g, Lus10004095.g, Lus10016687.g, Lus10028754.g, Lus10012775.g, Lus10022222.g, Lus10037069.g, Lus10001656.g,
Lus10031321.g, Lus10020418.g, Lus10022836.g, Lus10017946.g, Lus10023949.g, Lus10009122.g, Lus10023239.g, Lus10024053.g, Lus10028592.g, Lus10034881.g, Lus10039471.g, Lus10018076.g, Lus10025381.g, Lus10022405.g, Lus10018905.g, Lus10036957.g, Lus10021242.g, Lus10028197.g, Lus10001970.g, Lus10027036.g, Lus10018801.g, Lus10038511.g, Lus10034514.g, Lus10001481.g, Lus10024637.g,
Lus10037504.g, Lus10022763.g, Lus10015292.g, Lus10013313.g, Lus10001461.g, Lus10006844.g, Lus10024804.g, Lus10006506.g, Lus10017197.g, Lus10018893.g, Lus10034124.g, Lus10026980.g, Lus10040234.g, Lus10034543.g, Lus10002347.g, Lus10039717.g, Lus10016462.g, Lus10035288.g, Lus10041100.g, Lus10029220.g, Lus10015767.g, Lus10035876.g, Lus10033754.g, Lus10038009.g, Lus10012344.g,
Lus10014756.g, Lus10028972.g, Lus10014571.g, Lus10020285.g, Lus10007925.g, Lus10011061.g, Lus10000707.g, Lus10035310.g, Lus10025469.g, Lus10000853.g, Lus10006394.g, Lus10043237.g, Lus10026310.g, Lus10028872.g, Lus10040219.g, Lus10011412.g, Lus10024160.g, Lus10021470.g, Lus10030825.g, Lus10037698.g, Lus10006958.g, Lus10014421.g, Lus10035930.g, Lus10020084.g, Lus10043342.g,
Lus10021534.g, Lus10016916.g, Lus10008505.g, Lus10015125.g, Lus10030751.g, Lus10038679.g, Lus10019444.g, Lus10005226.g, Lus10024643.g, Lus10002904.g, Lus10030349.g, Lus10033594.g, Lus10038077.g, Lus10011985.g, Lus10017820.g, Lus10033433.g, Lus10034748.g, Lus10006270.g, Lus10014014.g, Lus10029283.g, Lus10026016.g, Lus10006469.g, Lus10015571.g, Lus10026027.g, Lus10015769.g,
Lus10022431.g, Lus10001702.g, Lus10016032.g, Lus10027309.g, Lus10018474.g, Lus10038785.g, Lus10007613.g, Lus10020474.g, Lus10037501.g, Lus10019868.g, Lus10036174.g, Lus10041612.g, Lus10010923.g, Lus10002171.g, Lus10002939.g, Lus10027886.g, Lus10008430.g, Lus10002206.g, Lus10002811.g, Lus10041884.g, Lus10017480.g, Lus10023637.g, Lus10002418.g, Lus10026749.g, Lus10003250.g,
Lus10007529.g, Lus10006791.g, Lus10020198.g, Lus10040343.g, Lus10025271.g, Lus10003373.g, Lus10036801.g, Lus10009280.g, Lus10042071.g, Lus10003605.g, Lus10025903.g, Lus10042031.g, Lus10005342.g, Lus10020505.g, Lus10027295.g, Lus10015611.g, Lus10019764.g, Lus10041267.g, Lus10014703.g, Lus10012723.g, Lus10043337.g, Lus10031679.g, Lus10029216.g, Lus10018888.g, Lus10003715.g,
Lus10039599.g, Lus10004642.g, Lus10027152.g, Lus10027490.g, Lus10033232.g, Lus10009579.g, Lus10010598.g, Lus10023866.g, Lus10003575.g, Lus10005372.g, Lus10006195.g, Lus10034417.g, Lus10029420.g, Lus10031735.g, Lus10038913.g, Lus10035338.g, Lus10012970.g, Lus10009097.g, Lus10005410.g, Lus10039570.g, Lus10040659.g, Lus10020053.g, Lus10026125.g, Lus10001373.g, Lus10023376.g,
Lus10041601.g, Lus10013540.g, Lus10016980.g, Lus10006384.g, Lus10021754.g, Lus10016284.g, Lus10040841.g, Lus10003526.g, Lus10026856.g, Lus10010053.g, Lus10039278.g, Lus10019763.g, Lus10031013.g, Lus10038424.g, Lus10039203.g, Lus10035183.g, Lus10021631.g, Lus10021813.g, Lus10014154.g, Lus10018848.g, Lus10000663.g, Lus10007319.g, Lus10031257.g, Lus10000518.g, Lus10038305.g,
Lus10028661.g, Lus10015794.g, Lus10027706.g, Lus10013350.g, Lus10021790.g, Lus10017493.g, Lus10014369.g, Lus10026721.g, Lus10018365.g, Lus10009892.g, Lus10031939.g, Lus10016419.g, Lus10010958.g, Lus10038379.g, Lus10023800.g, Lus10001725.g, Lus10034658.g, Lus10027826.g, Lus10040130.g, Lus10038781.g, Lus10004241.g, Lus10003249.g, Lus10013932.g, Lus10035559.g, Lus10019432.g,
Lus10034128.g, Lus10011732.g, Lus10029930.g, Lus10031240.g, Lus10039875.g, Lus10015572.g, Lus10024599.g, Lus10006616.g, Lus10018402.g, Lus10033715.g, Lus10033511.g, Lus10001226.g, Lus10033084.g, Lus10014185.g, Lus10025688.g, Lus10042802.g, Lus10039527.g, Lus10034334.g, Lus10023742.g, Lus10011765.g, Lus10027866.g, Lus10031219.g, Lus10028787.g, Lus10016780.g, Lus10026313.g,
Lus10010824.g, Lus10014309.g, Lus10016943.g, Lus10036647.g, Lus10005365.g, Lus10031826.g, Lus10002086.g, Lus10002298.g, Lus10013352.g, Lus10038217.g, Lus10028671.g, Lus10006771.g, Lus10023702.g, Lus10037071.g, Lus10043384.g, Lus10017974.g, Lus10039620.g, Lus10012071.g, Lus10029273.g, Lus10036452.g, Lus10037893.g, Lus10027197.g, Lus10042535.g, Lus10041862.g, Lus10002664.g,
Lus10025303.g, Lus10020290.g, Lus10009778.g, Lus10015821.g, Lus10034668.g, Lus10029760.g, Lus10022808.g, Lus10002024.g, Lus10010406.g, Lus10005603.g, Lus10006708.g, Lus10036462.g, Lus10016657.g, Lus10009851.g, Lus10028459.g, Lus10019889.g, Lus10005104.g, Lus10013048.g, Lus10033558.g, Lus10042268.g, Lus10033528.g, Lus10034694.g, Lus10020435.g, Lus10022815.g, Lus10001973.g,
Lus10016555.g, Lus10020654.g, Lus10007679.g, Lus10032115.g, Lus10032888.g, Lus10004228.g, Lus10040498.g, Lus10022876.g, Lus10020964.g, Lus10015921.g, Lus10019344.g, Lus10005573.g, Lus10031587.g, Lus10018359.g, Lus10027042.g, Lus10043288.g, Lus10041317.g, Lus10043295.g, Lus10042110.g, Lus10017001.g, Lus10037396.g, Lus10040913.g, Lus10029099.g, Lus10030379.g, Lus10016575.g,
Lus10021190.g, Lus10012476.g, Lus10031232.g, Lus10021238.g, Lus10018731.g, Lus10035602.g, Lus10030556.g, Lus10032277.g, Lus10013437.g, Lus10023077.g, Lus10000924.g, Lus10003057.g, Lus10012076.g, Lus10027798.g, Lus10039816.g, Lus10031387.g, Lus10043040.g, Lus10040436.g, Lus10036675.g, Lus10003480.g, Lus10040799.g, Lus10013286.g, Lus10010295.g, Lus10001657.g, Lus10040824.g,
Lus10018899.g, Lus10002465.g, Lus10031004.g, Lus10028559.g, Lus10026229.g, Lus10015570.g, Lus10014821.g, Lus10037448.g, Lus10005195.g, Lus10007173.g, Lus10022406.g, Lus10035207.g, Lus10037303.g, Lus10019856.g, Lus10030098.g, Lus10001542.g, Lus10024682.g, Lus10019038.g, Lus10018805.g, Lus10013275.g, Lus10025605.g, Lus10022597.g, Lus10040780.g, Lus10013159.g, Lus10034257.g,
Lus10026614.g, Lus10019046.g, Lus10019903.g, Lus10022814.g, Lus10001533.g, Lus10018246.g, Lus10009686.g, Lus10004221.g, Lus10016834.g, Lus10004021.g, Lus10006467.g, Lus10039402.g, Lus10025698.g, Lus10006367.g, Lus10040823.g, Lus10008608.g, Lus10028658.g, Lus10005459.g, Lus10022300.g, Lus10000844.g, Lus10008812.g, Lus10036596.g, Lus10001822.g, Lus10022699.g, Lus10004962.g,
Lus10018961.g, Lus10008782.g, Lus10018206.g, Lus10028281.g, Lus10038940.g, Lus10029326.g, Lus10036956.g, Lus10029770.g, Lus10035006.g, Lus10008948.g, Lus10036645.g, Lus10031345.g, Lus10036682.g, Lus10030679.g, Lus10040123.g, Lus10014975.g, Lus10000734.g, Lus10015909.g, Lus10034341.g, Lus10004538.g, Lus10009939.g, Lus10028657.g, Lus10017385.g, Lus10014325.g, Lus10028169.g,
Lus10016463.g, Lus10003898.g, Lus10033432.g, Lus10027282.g, Lus10024323.g, Lus10009602.g, Lus10011918.g, Lus10029368.g, Lus10025027.g, Lus10022849.g, Lus10011590.g, Lus10030088.g, Lus10006466.g, Lus10038008.g, Lus10023317.g, Lus10020735.g, Lus10006898.g, Lus10014155.g, Lus10008700.g, Lus10025140.g, Lus10008007.g, Lus10030389.g, Lus10018894.g, Lus10007888.g, Lus10031885.g,
Lus10007654.g, Lus10037558.g, Lus10013559.g, Lus10019170.g, Lus10029889.g, Lus10019774.g, Lus10039296.g, Lus10010224.g, Lus10025978.g, Lus10032352.g, Lus10023377.g, Lus10031549.g, Lus10024169.g, Lus10033215.g, Lus10027642.g, Lus10011125.g, Lus10021892.g, Lus10042176.g, Lus10005816.g, Lus10013281.g, Lus10008504.g, Lus10024429.g, Lus10010150.g, Lus10021196.g, Lus10029990.g,
Lus10016536.g, Lus10035593.g, Lus10019547.g, Lus10011762.g, Lus10011483.g, Lus10029886.g, Lus10035863.g, Lus10007965.g, Lus10016858.g, Lus10008817.g, Lus10011947.g, Lus10021159.g, Lus10019264.g, Lus10025899.g, Lus10004291.g, Lus10041049.g, Lus10014999.g, Lus10020494.g, Lus10019451.g, Lus10029191.g, Lus10030034.g, Lus10013983.g, Lus10017252.g, Lus10008139.g, Lus10018737.g,
Lus10032604.g, Lus10012263.g, Lus10035284.g, Lus10015892.g, Lus10024164.g, Lus10035513.g, Lus10014284.g, Lus10039300.g, Lus10005305.g, Lus10024488.g, Lus10020103.g, Lus10009305.g, Lus10004419.g, Lus10041573.g, Lus10022854.g, Lus10033117.g, Lus10013231.g, Lus10002963.g, Lus10018024.g, Lus10001977.g, Lus10028746.g, Lus10016361.g, Lus10040461.g, Lus10040458.g, Lus10018728.g,
Lus10016205.g, Lus10031462.g, Lus10030163.g, Lus10009451.g, Lus10037591.g, Lus10023467.g, Lus10027802.g, Lus10009855.g, Lus10023367.g, Lus10032508.g, Lus10021483.g, Lus10022218.g, Lus10018422.g, Lus10042004.g, Lus10024049.g, Lus10012277.g, Lus10004432.g, Lus10030449.g, Lus10012387.g, Lus10006069.g, Lus10004454.g, Lus10021688.g, Lus10009660.g, Lus10036655.g, Lus10001111.g,
Lus10031807.g, Lus10011124.g, Lus10021567.g, Lus10041635.g, Lus10022347.g, Lus10023719.g, Lus10041424.g, Lus10000440.g, Lus10008693.g, Lus10021267.g, Lus10014093.g, Lus10039666.g, Lus10023238.g, Lus10029997.g, Lus10002798.g, Lus10002806.g, Lus10007317.g, Lus10026609.g, Lus10012172.g, Lus10024994.g, Lus10021087.g, Lus10035965.g, Lus10038820.g, Lus10007901.g, Lus10007132.g,
Lus10012516.g, Lus10028822.g, Lus10037134.g, Lus10021861.g, Lus10026670.g, Lus10029162.g, Lus10027776.g, Lus10000375.g, Lus10025871.g, Lus10011881.g, Lus10021402.g, Lus10033942.g, Lus10007495.g, Lus10043152.g, Lus10002341.g, Lus10026155.g, Lus10023658.g, Lus10028871.g, Lus10019110.g, Lus10029266.g, Lus10013152.g, Lus10012276.g, Lus10017476.g, Lus10006587.g, Lus10024435.g,
Lus10008872.g, Lus10011178.g, Lus10037212.g, Lus10002185.g, Lus10026671.g, Lus10010410.g, Lus10014319.g, Lus10038930.g, Lus10027557.g, Lus10017990.g, Lus10002843.g, Lus10040418.g, Lus10033819.g, Lus10015529.g, Lus10012909.g, Lus10015854.g, Lus10026905.g, Lus10028583.g, Lus10028495.g, Lus10003875.g, Lus10017030.g, Lus10020319.g, Lus10028699.g, Lus10040757.g, Lus10017723.g,
Lus10019579.g, Lus10042367.g, Lus10039173.g, Lus10002314.g, Lus10008305.g, Lus10018755.g, Lus10042572.g, Lus10003620.g, Lus10002385.g, Lus10026476.g, Lus10029707.g, Lus10017966.g, Lus10002407.g, Lus10043238.g, Lus10037710.g, Lus10033056.g, Lus10035393.g, Lus10013908.g, Lus10003675.g, Lus10004216.g, Lus10034830.g, Lus10040049.g, Lus10027204.g, Lus10018115.g, Lus10020998.g,
Lus10022923.g, Lus10038996.g, Lus10014981.g, Lus10039349.g, Lus10035758.g, Lus10016973.g, Lus10012611.g, Lus10017224.g, Lus10033593.g, Lus10015936.g, Lus10021622.g, Lus10033573.g, Lus10023060.g, Lus10041882.g, Lus10005923.g, Lus10036556.g, Lus10030651.g, Lus10010193.g, Lus10029626.g, Lus10014037.g, Lus10016127.g, Lus10036895.g, Lus10042873.g, Lus10042030.g, Lus10014263.g,
Lus10009309.g, Lus10026437.g, Lus10005999.g, Lus10037849.g, Lus10000630.g, Lus10010276.g, Lus10024154.g, Lus10017791.g, Lus10002380.g, Lus10002321.g, Lus10001025.g, Lus10005456.g, Lus10016872.g, Lus10038945.g, Lus10031247.g, Lus10029114.g, Lus10037879.g, Lus10037722.g, Lus10005158.g, Lus10038890.g, Lus10006928.g, Lus10014211.g, Lus10032558.g, Lus10027979.g, Lus10006019.g,
Lus10002810.g, Lus10005140.g, Lus10038286.g, Lus10028471.g, Lus10041308.g, Lus10030883.g, Lus10027778.g, Lus10014996.g, Lus10012657.g, Lus10030129.g, Lus10034373.g, Lus10010740.g, Lus10002861.g, Lus10022453.g, Lus10040512.g, Lus10020390.g, Lus10034183.g, Lus10033129.g, Lus10010409.g, Lus10000563.g, Lus10001644.g, Lus10028963.g, Lus10027538.g, Lus10011800.g, Lus10002110.g,
Lus10025243.g, Lus10015033.g, Lus10027281.g, Lus10015251.g, Lus10027879.g, Lus10005259.g, Lus10029957.g, Lus10003689.g, Lus10040944.g, Lus10035067.g, Lus10041923.g, Lus10024025.g, Lus10007741.g, Lus10019646.g, Lus10014706.g, Lus10031346.g, Lus10016464.g, Lus10033262.g, Lus10025526.g, Lus10018505.g, Lus10003743.g, Lus10032741.g, Lus10035332.g, Lus10017993.g, Lus10030029.g,
Lus10032288.g, Lus10018830.g, Lus10001278.g, Lus10037468.g, Lus10009951.g, Lus10016757.g, Lus10013274.g, Lus10035093.g, Lus10005334.g, Lus10020606.g, Lus10025397.g, Lus10041718.g, Lus10031892.g, Lus10037919.g, Lus10037947.g, Lus10013850.g, Lus10033445.g, Lus10014446.g, Lus10027537.g, Lus10038634.g, Lus10015366.g, Lus10026338.g, Lus10032343.g, Lus10029200.g, Lus10019242.g,
Lus10013717.g, Lus10025574.g, Lus10040684.g, Lus10003259.g, Lus10013468.g, Lus10031390.g, Lus10018984.g, Lus10008803.g, Lus10023102.g, Lus10023506.g, Lus10006916.g, Lus10034804.g, Lus10036116.g, Lus10007907.g, Lus10028676.g, Lus10025228.g, Lus10025443.g, Lus10035521.g, Lus10030249.g, Lus10032057.g, Lus10028854.g, Lus10031888.g, Lus10033039.g, Lus10036329.g, Lus10035133.g,
Lus10041039.g, Lus10029665.g, Lus10042556.g, Lus10028815.g, Lus10042575.g, Lus10035273.g, Lus10029246.g, Lus10026699.g, Lus10034137.g, Lus10021119.g, Lus10003258.g, Lus10042020.g, Lus10028564.g, Lus10013940.g, Lus10026103.g, Lus10003554.g, Lus10019914.g, Lus10034001.g, Lus10041020.g, Lus10022882.g, Lus10000572.g, Lus10042185.g, Lus10017159.g, Lus10027515.g, Lus10039245.g,
Lus10020627.g, Lus10037596.g, Lus10024625.g, Lus10032906.g, Lus10025420.g, Lus10026199.g, Lus10011660.g, Lus10007766.g, Lus10039755.g, Lus10015692.g, Lus10034974.g, Lus10019533.g, Lus10006871.g, Lus10019578.g, Lus10015441.g, Lus10017763.g, Lus10014517.g, Lus10014045.g, Lus10041728.g, Lus10029247.g, Lus10005668.g, Lus10002990.g, Lus10005357.g, Lus10026564.g, Lus10042559.g,
Lus10030829.g, Lus10001102.g, Lus10029769.g, Lus10011343.g, Lus10002858.g, Lus10039253.g, Lus10033020.g, Lus10032155.g, Lus10012653.g, Lus10043483.g, Lus10006392.g, Lus10003271.g, Lus10027621.g, Lus10019948.g, Lus10027730.g, Lus10034554.g, Lus10010377.g, Lus10042536.g, Lus10007775.g, Lus10011580.g, Lus10022826.g, Lus10011893.g, Lus10041419.g, Lus10019244.g, Lus10029731.g
